Non-homologous end-joining - Indicator indicator (greater honeyguide)
KEGG pathway iin03450
Organism: Indicator indicator (greater honeyguide) (Eukaryotes > Animals > Birds > other Telluraves)
Genes are placed on KEGG's reference pathway by orthology. The organism may not use every step.
Only part of this genome's gene assignments is listed here.
Class: Genetic Information Processing > Replication and repair

Genes:
- DNTT (128968125): DNA nucleotidylexotransferase [K00977; EC 2.7.7.31]
- POLL (128967839): DNA polymerase lambda [K03512; EC 2.7.7.7, 4.2.99.-]
- FEN1 (128974130): flap endonuclease-1 [K04799; EC 3.1.-.-]
